Trehalose biosynthesis in Anopheles aquasalis

Class: Glycan biosynthesis. Proteins placed by automatic annotation (unreviewed entries).

Member: trehalose-phosphatase (EC 3.1.3.12). Genes: T1E9M2
  alpha,alpha-trehalose 6-phosphate + H2O = alpha,alpha-trehalose + phosphate [RHEA:23420]
